Cysteine biosynthesis in Leptospira biflexa strain Patoc 1 Ames

Genome GCF_000017605.1 (Spirochaetota); 6 of 8 orthologous groups present.

- CysN, Sulfate adenylyltransferase large subunit (COG2895; EC 2.7.7.4): LBF_RS05800 (WP_012388179.1, 410 aa)
  sulfate + ATP + H(+) = adenosine 5'-phosphosulfate + diphosphate
- CysH, Phosphoadenylyl sulfate (PAPS) reductase (COG0175; EC 1.8.4.8): LBF_RS05805 (WP_012388180.1, 302 aa), LBF_RS05810 (WP_012388181.1, 241 aa)
  [thioredoxin]-disulfide + sulfite + adenosine 3',5'-bisphosphate + 2 H(+) = [thioredoxin]-dithiol + 3'-phosphoadenylyl sulfate
- CysJ, Sulfite reductase alpha subunit (flavoprotein) (COG0369; EC 1.8.1.2): LBF_RS05790 (WP_012388177.1, 587 aa)
  hydrogen sulfide + 3 NADP(+) + 3 H2O = sulfite + 3 NADPH + 4 H(+)
- CysI, Sulfite reductase beta subunit (hemoprotein) (COG0155; EC 1.8.1.2): LBF_RS05795 (WP_012388178.1, 555 aa)
  hydrogen sulfide + 3 NADP(+) + 3 H2O = sulfite + 3 NADPH + 4 H(+)
- CysE, Serine acetyltransferase (COG1045; EC 2.3.1.30): LBF_RS00180 (WP_012387071.1, 238 aa)
  L-serine + acetyl-CoA = O-acetyl-L-serine + CoA
- CysK, Cysteine synthase (COG0031; EC 2.5.1.47): LBF_RS05705 (WP_012388159.1, 304 aa), LBF_RS08045 (WP_012388613.1, 333 aa), LBF_RS15150 (WP_012390013.1, 324 aa)
  O-acetyl-L-serine + hydrogen sulfide = L-cysteine + acetate
Not found in this genome: MET3 (COG2046), CysC (COG0529)
